Tyrosine metabolism - Rhizobium gallicum bv. gallicum
KEGG pathway rga00350
Organism: Rhizobium gallicum bv. gallicum (Prokaryotes > Bacteria > Alphaproteobacteria > Rhizobium)
The steps and any description are KEGG's general ones. This genome's genes are matched to them by orthology.
Class: Metabolism > Amino acid metabolism

Tyrosine degradation, tyrosine => homogentisate (module M00044, partly present):
1) L-Tyrosine <=> 3-(4-Hydroxyphenyl)pyruvate. L-Tyrosine + 2-Oxoglutarate <=> 3-(4-Hydroxyphenyl)pyruvate + L-Glutamate (R00734, EC 2.6.1.1, 2.6.1.9). Catalysed by aspartate aminotransferase: aatA-1 (RGR602_CH02629), aatB (RGR602_PC00452), aatA-2 (RGR602_PC01981); histidinol-phosphate aminotransferase: hisC-2 (RGR602_CH03731), hisC-3 (RGR602_PB00225), hisC-1 (RGR602_CH01255).
2) 3-(4-Hydroxyphenyl)pyruvate => Homogentisate. 3-(4-Hydroxyphenyl)pyruvate + Oxygen <=> Homogentisate + CO2 (R02521, EC 1.13.11.27). Catalysed by 4-hydroxyphenylpyruvate dioxygenase: RGR602_PC00811.
3) Homogentisate => 4-Maleylacetoacetate. Homogentisate + Oxygen <=> 4-Maleylacetoacetate (R02519, EC 1.13.11.5). Catalysed by homogentisate 1,2-dioxygenase: hmgA (RGR602_PC00750).
4) 4-Maleylacetoacetate <=> 4-Fumarylacetoacetate (R03181, EC 5.2.1.2). Catalysed by maleylacetoacetate isomerase: maiA (RGR602_PC00748).
5) 4-Fumarylacetoacetate => Acetoacetate + Fumarate. Acetoacetate + Fumarate <=> 4-Fumarylacetoacetate + H2O (R01364, EC 3.7.1.2). Catalysed by fumarylacetoacetate (FAA) hydrolase: RGR602_PC00749.

Further reactions:
- L-Tyrosine => 3,4-Dihydroxy-L-phenylalanine. L-Tyrosine + Oxygen <=> 3,4-Dihydroxy-L-phenylalanine + H2O (R00731, EC 1.14.18.1). Catalysed by tyrosinase: RGR602_PB00026.
- 5,6-Dihydroxyindole => Indole-5,6-quinone. 2 5,6-Dihydroxyindole + Oxygen <=> 2 Indole-5,6-quinone + 2 H2O (R04884, EC 1.14.18.1). Catalysed by tyrosinase: RGR602_PB00026.
- Tyramine => 4-Hydroxyphenylacetaldehyde. Tyramine + H2O + Oxygen <=> 4-Hydroxyphenylacetaldehyde + Ammonia + Hydrogen peroxide (R02382, EC 1.4.3.4). Catalysed by monoamine oxidase: RGR602_PC00706.
- 3-Fumarylpyruvate => Pyruvate + Fumarate. 3-Fumarylpyruvate + H2O <=> Fumarate + Pyruvate (R01085, EC 3.7.1.20). Catalysed by fumarylpyruvate hydrolase: RGR602_CH02236.
- 4-Hydroxyphenylacetaldehyde => 4-Hydroxyphenylethanol. 4-Hydroxyphenylethanol + NAD+ <=> 4-Hydroxyphenylacetaldehyde + NADH + H+ (R04304, EC 1.1.1.90). Catalysed by aryl-alcohol dehydrogenase: RGR602_PA00054, RGR602_PC00776, RGR602_PA00116, RGR602_PA00121.
- L-Tyrosine => Dopaquinone. 3,4-Dihydroxy-L-phenylalanine + L-Tyrosine + Oxygen <=> Dopaquinone + 3,4-Dihydroxy-L-phenylalanine + H2O (R02078, EC 1.14.18.1). Catalysed by tyrosinase: RGR602_PB00026.
- 2,4-Dihydroxyhept-2-enedioate => Succinate semialdehyde. Succinate semialdehyde + Pyruvate <=> 2,4-Dihydroxyhept-2-enedioate (R01647, EC 4.1.2.52). Catalysed by 4-hydroxy-2-oxoheptanedioate aldolase: RGR602_PC01052.
- Succinate semialdehyde => Succinate. Succinate semialdehyde + NAD+ + H2O <=> Succinate + NADH + H+ (R00713, EC 1.2.1.16). Catalysed by succinate-semialdehyde dehydrogenase / glutarate-semialdehyde dehydrogenase: RGR602_PA00050, gabD-2 (RGR602_CH00654), RGR602_CH00661, gabD-4 (RGR602_PB00464), gabD-1 (RGR602_CH00100), gabD-3 (RGR602_PA00114).
- Succinate semialdehyde => Succinate. Succinate semialdehyde + NADP+ + H2O <=> Succinate + NADPH + H+ (R00714, EC 1.2.1.16, 1.2.1.79). Catalysed by succinate-semialdehyde dehydrogenase / glutarate-semialdehyde dehydrogenase: RGR602_PA00050, gabD-2, RGR602_CH00661, gabD-4, gabD-1, gabD-3.
- Dopamine => 3,4-Dihydroxyphenylacetaldehyde. Dopamine + H2O + Oxygen <=> 3,4-Dihydroxyphenylacetaldehyde + Ammonia + Hydrogen peroxide (R04300, EC 1.4.3.4). Catalysed by monoamine oxidase: RGR602_PC00706.
- 3-Methoxytyramine => 3-Methoxy-4-hydroxyphenylacetaldehyde. 3-Methoxytyramine + H2O + Oxygen <=> 3-Methoxy-4-hydroxyphenylacetaldehyde + Hydrogen peroxide + Ammonia (R04890, EC 1.4.3.4). Catalysed by monoamine oxidase: RGR602_PC00706.
- L-Noradrenaline => 3,4-Dihydroxymandelaldehyde. L-Noradrenaline + H2O + Oxygen <=> 3,4-Dihydroxymandelaldehyde + Ammonia + Hydrogen peroxide (R02532, EC 1.4.3.4). Catalysed by monoamine oxidase: RGR602_PC00706.
- L-Normetanephrine => 3-Methoxy-4-hydroxyphenylglycolaldehyde. L-Normetanephrine + H2O + Oxygen <=> 3-Methoxy-4-hydroxyphenylglycolaldehyde + Ammonia + Hydrogen peroxide (R04893, EC 1.4.3.4). Catalysed by monoamine oxidase: RGR602_PC00706.
- L-Adrenaline => 3,4-Dihydroxymandelaldehyde. L-Adrenaline + H2O + Oxygen <=> 3,4-Dihydroxymandelaldehyde + Methylamine + Hydrogen peroxide (R02919, EC 1.4.3.4). Catalysed by monoamine oxidase: RGR602_PC00706.
- L-Metanephrine => 3-Methoxy-4-hydroxyphenylglycolaldehyde. L-Metanephrine + H2O + Oxygen <=> 3-Methoxy-4-hydroxyphenylglycolaldehyde + Hydrogen peroxide + Methylamine (R04894, EC 1.4.3.4). Catalysed by monoamine oxidase: RGR602_PC00706.
- 3,4-Dihydroxyphenylethyleneglycol <=> 3,4-Dihydroxymandelaldehyde. 3,4-Dihydroxyphenylethyleneglycol + NAD+ <=> 3,4-Dihydroxymandelaldehyde + NADH + H+ (R04880, EC 1.1.1.1). Catalysed by alcohol dehydrogenase: RGR602_CH01117; S-(hydroxymethyl)glutathione dehydrogenase / alcohol dehydrogenase: adhI-4 (RGR602_PC02294), adhI-2 (RGR602_PC00928), adhI-3 (RGR602_PC01673), adhI-1 (RGR602_CH02029).
